Organism: Solanum tuberosum
Source: MapMan bin assignment (Mercator4 v7, UniTato)

Genes assigned to this bin (1):
- Soltu.DM.04G030930

MapMan bin: 4 > 1 > 1 > 2 > 4
Identifier: 4.1.1.2.4
Parent bin: 4 > 1 > 1 > 2
